Protein homeostasis > proteolysis > metallopeptidase activities > aminopeptidase activities > M18-class aspartyl aminopeptidase (DAP)
Dioscorea dumetorum, MapMan bin assignment (PLAZA 5.0)

Identifier: 19.4.5.6.4
Parent bin: Protein homeostasis > proteolysis > metallopeptidase activities > aminopeptidase activities

Genes assigned to this bin (3):
- DDU733G0004
- DDU739G0017
- DDU879G0493
